Organism: Salegentibacter salegens. Proteins placed by automatic annotation (unreviewed entries).

Sub-pathway: 1,4-dihydroxy-2-naphthoate from chorismate
Step 2 of 7: 2-succinyl-5-enolpyruvyl-6-hydroxy-3-cyclohexene-1-carboxylic-acid synthase (EC 2.2.1.9). Genes: menD (SAMN05878281_0020, A0A1M7P2D8)
  isochorismate + 2-oxoglutarate + H(+) = 5-enolpyruvoyl-6-hydroxy-2-succinyl-cyclohex-3-ene-1-carboxylate + CO2 [RHEA:25593]
Step 6 of 7: 1,4-dihydroxy-2-naphthoyl-CoA synthase (EC 4.1.3.36). Genes: menB (SAMN05878281_0024, A0A1M7H8Q5)
  2-succinylbenzoyl-CoA + H(+) = 1,4-dihydroxy-2-naphthoyl-CoA + H2O [RHEA:26562]

Pathway: 1,4-dihydroxy-2-naphthoate biosynthesis (quinol/quinone metabolism) in Salegentibacter salegens.
